Organism: Thermoanaerobacter uzonensis DSM 18761. Proteins placed by automatic annotation (unreviewed entries).

Sub-pathway: AMP from ADP
Step 1 of 1: adenylate kinase (EC 2.7.4.3). Genes: adk (SAMN02745195_02402, A0A1M5AUE3)
  AMP + ATP = 2 ADP [RHEA:12973]

Sub-pathway: AMP from adenine
Step 1 of 1: adenine phosphoribosyltransferase (EC 2.4.2.7). Genes: apt (SAMN02745195_02166, A0A1M5A1E0)
  AMP + diphosphate = 5-phospho-alpha-D-ribose 1-diphosphate + adenine [RHEA:16609]

Pathway: AMP biosynthesis via salvage pathway (purine metabolism) in Thermoanaerobacter uzonensis DSM 18761.
